NAD(+) biosynthesis in Arsenicicoccus cauae

Class: Cofactor biosynthesis. Proteins placed by automatic annotation (unreviewed entries).

Sub-pathway: iminoaspartate from L-aspartate (oxidase route)
Step 1 of 1: L-aspartate oxidase (EC 1.4.3.16). Genes: GGG17_12230 (A0A6I3J078)
  L-aspartate + O2 = iminosuccinate + H2O2 [RHEA:25876]

Sub-pathway: nicotinate D-ribonucleotide from nicotinate
Step 1 of 1: nicotinate phosphoribosyltransferase (EC 6.3.4.21). Genes: GGG17_04860 (A0A6I3IRK3)
  5-phospho-alpha-D-ribose 1-diphosphate + nicotinate + ATP + H2O = nicotinate beta-D-ribonucleotide + ADP + phosphate + diphosphate [RHEA:36163]

Sub-pathway: nicotinate D-ribonucleotide from quinolinate
Step 1 of 1: nicotinate-nucleotide diphosphorylase (carboxylating) (EC 2.4.2.19). Genes: GGG17_12225 (A0A6I3IM03)
  nicotinate beta-D-ribonucleotide + CO2 + diphosphate = quinolinate + 5-phospho-alpha-D-ribose 1-diphosphate + 2 H(+) [RHEA:12733]

Sub-pathway: deamido-NAD(+) from nicotinate D-ribonucleotide
Step 1 of 1: nicotinate-nucleotide adenylyltransferase (EC 2.7.7.18). Genes: nadD (GGG17_06555, A0A6I3I613)
  nicotinate beta-D-ribonucleotide + ATP + H(+) = deamido-NAD(+) + diphosphate [RHEA:22860]

Sub-pathway: NAD(+) from deamido-NAD(+) (L-Gln route)
Step 1 of 1: NAD(+) synthase (glutamine-hydrolyzing) (EC 6.3.5.1). Genes: nadE (GGG17_03790, A0A6I3IA77)
  deamido-NAD(+) + L-glutamine + ATP + H2O = L-glutamate + AMP + diphosphate + NAD(+) + H(+) [RHEA:24384]

Not placed at a step:
Other members. Genes: nadA (GGG17_12235, A0A6I3IG75)
